L-valine biosynthesis in Ramlibacter pinisoli

Class: Amino-acid biosynthesis. Proteins placed by automatic annotation (unreviewed entries).

Sub-pathway: L-valine from pyruvate
Step 1 of 4: acetolactate synthase (EC 2.2.1.6). Genes: ilvB (GON04_06940, A0A6N8IQT4), ilvN (GON04_16980, A0A6N8IX68), GON04_16985 (A0A6N8IYX8)
  2 pyruvate + H(+) = (2S)-2-acetolactate + CO2 [RHEA:25249]
Step 2 of 4: ketol-acid reductoisomerase (NADP(+)) (EC 1.1.1.86); ketol-acid reductoisomerase [NAD(P)(+)] (EC 1.1.1.383). Genes: ilvC (GON04_16975, A0A6N8IW17)
  (2R)-2,3-dihydroxy-3-methylbutanoate + NADP(+) = (2S)-2-acetolactate + NADPH + H(+) [RHEA:22068]
  (2R,3R)-2,3-dihydroxy-3-methylpentanoate + NADP(+) = (S)-2-ethyl-2-hydroxy-3-oxobutanoate + NADPH + H(+) [RHEA:13493]
Step 3 of 4: dihydroxy-acid dehydratase (EC 4.2.1.9). Genes: ilvD (GON04_18640, A0A6N8IXW9)
  (2R,3R)-2,3-dihydroxy-3-methylpentanoate = (S)-3-methyl-2-oxopentanoate + H2O [RHEA:27694]
  (2R)-2,3-dihydroxy-3-methylbutanoate = 3-methyl-2-oxobutanoate + H2O [RHEA:24809]
Step 4 of 4: branched-chain-amino-acid transaminase (EC 2.6.1.42). Genes: ilvE (GON04_00985, A0A6N8IP51)
  L-valine + 2-oxoglutarate = 3-methyl-2-oxobutanoate + L-glutamate [RHEA:24813]
  L-leucine + 2-oxoglutarate = 4-methyl-2-oxopentanoate + L-glutamate [RHEA:18321]
  L-isoleucine + 2-oxoglutarate = (S)-3-methyl-2-oxopentanoate + L-glutamate [RHEA:24801]
